A KEGG organism pathway
Organism: Flavobacterium endoglycinae (Prokaryotes > Bacteria > Bacteroidota > Flavobacterium)
Derived from the reference map by orthology, which does not show that the pathway is active here.

## Genes
- mfd (J0383_10185): transcription-repair coupling factor [K03723; EC 5.6.2.4]
- uvrA (J0383_03205): excinuclease ABC subunit UvrA [K03701]
- uvrA (J0383_18905): excinuclease ABC subunit UvrA [K03701]
- uvrB (J0383_04380): excinuclease ABC subunit UvrB [K03702]
- uvrC (J0383_12510): excinuclease ABC subunit UvrC [K03703]
- J0383_19630: UvrD-helicase domain-containing protein [K03657; EC 5.6.2.4]
- J0383_23345: UvrD-helicase domain-containing protein [K03657; EC 5.6.2.4]
- polA (J0383_07530): DNA polymerase I [K02335; EC 2.7.7.7]
- ligA (J0383_01575): NAD-dependent DNA ligase LigA [K01972; EC 6.5.1.2]

Name of this pathway: Nucleotide excision repair - Flavobacterium endoglycinae
KEGG pathway fen03420
Class: Genetic Information Processing > Replication and repair
